Target: WDR37
Organism: Homo sapiens
Evidence: text mining, prediction, high-throughput screens or automatic expansion of pathway diagrams; not curated as such by hand
Identifier: Q9Y2I8
Protein name: WD repeat-containing protein 37

Text-mined or predicted regulation:
1. RUNX1 (Runt-related transcription factor 1) regulates transcription of WDR37 [PAZAR, DoRothEA confidence D; PMID 20019798]
2. Transcription factors without a cited paper, each regulates transcription of WDR37: ARID2, CEBPZ, HOXA9, MNT, MXI1, NFYA, NFYB, NR4A1, NRF1, RFX5, SP2, TCF7, ZBTB11, ZBTB33 [ReMap, DoRothEA confidence D]; CEBPA, CTCF, E2F4, EGR1, FOXA1, GATA3, HNF4A, MITF, TFAP2C [PAZAR, DoRothEA confidence D]; ELK1 [HOCOMOCO, JASPAR, ReMap, DoRothEA confidence C]; ERG, ETV1 [JASPAR, ReMap, DoRothEA confidence C]; ETS1 [JASPAR, PAZAR, ReMap, DoRothEA confidence B]; FOS [HOCOMOCO, PAZAR, DoRothEA confidence C]; GABPA [ENCODE-proximal, HOCOMOCO, ReMap, DoRothEA confidence C]; GATA2 [ENCODE-proximal, PAZAR, DoRothEA confidence D]; SREBF2 [ENCODE-proximal]